(R)-pantothenate biosynthesis in Trichoderma asperellum CBS 433.97

Class: Cofactor biosynthesis. Proteins placed by automatic annotation (unreviewed entries).

Sub-pathway: (R)-pantoate from 3-methyl-2-oxobutanoate
Step 1 of 2: 3-methyl-2-oxobutanoate hydroxymethyltransferase (EC 2.1.2.11). Genes: M441DRAFT_135671 (A0A2T3ZDE3)
  (6R)-5,10-methylene-5,6,7,8-tetrahydrofolate + 3-methyl-2-oxobutanoate + H2O = 2-dehydropantoate + (6S)-5,6,7,8-tetrahydrofolate [RHEA:11824]

Sub-pathway: (R)-pantothenate from (R)-pantoate and beta-alanine
Step 1 of 1: pantoate--beta-alanine ligase (AMP-forming) (EC 6.3.2.1). Genes: M441DRAFT_45447 (A0A2T3ZFE7)
  (R)-pantoate + beta-alanine + ATP = (R)-pantothenate + AMP + diphosphate + H(+) [RHEA:10912]
